# Protein biosynthesis > ribosome biogenesis > large ribosomal subunit (LSU) > LSU proteome > component RPL19

Organism: Davidia involucrata
Source: MapMan bin assignment (PLAZA 5.0)

Genes assigned to this bin (4):
Dinv33078, Dinv10041, Dinv44342, Dinv29714

Identifier: 17.1.2.1.20
Parent bin: Protein biosynthesis > ribosome biogenesis > large ribosomal subunit (LSU) > LSU proteome
